A KEGG organism pathway
Organism: Afipia carboxydohydrogena (Prokaryotes > Bacteria > Alphaproteobacteria > Afipia)
Projected from a reference pathway through KEGG orthologs, so not all of it need apply to this organism.

[Interactions and regulation (reference wiring, genes placed by orthology)]
- AFIC_001829 [iscS] activates sseA.
- AFIC_001829 [iscS] activates AFIC_002186 [tusA]/AFIC_002516 [tusA].
- moaD binds moeB.
- moaD activates AFIC_002749 [MOCS2B].
- AFIC_001829 [iscS] activates moeB.

[Genes]
- AFIC_001829: cysteine desulfurase [K04487; EC 2.8.1.7]
- sseA (AFIC_002450): 3-mercaptopyruvate sulfurtransferase [K01011; EC 2.8.1.1, 2.8.1.2]
- AFIC_002186: sulfurtransferase TusA family protein [K04085; EC 2.8.1.-]
- AFIC_002516: sulfurtransferase TusA family protein [K04085; EC 2.8.1.-]
- mnmA (AFIC_000933): tRNA 2-thiouridine(34) synthase MnmA [K00566; EC 2.8.1.13]
- AFIC_002749: molybdenum cofactor biosynthesis protein MoaE [K03635; EC 2.8.1.12]
- moaA (AFIC_002009): GTP 3',8-cyclase MoaA [K03639; EC 4.1.99.22]
- moaD (AFIC_002750): molybdopterin converting factor subunit 1 [K03636]
- moeB (AFIC_000044): molybdopterin-synthase adenylyltransferase MoeB [K21029; EC 2.7.7.80]
- moaC (AFIC_001603): cyclic pyranopterin monophosphate synthase MoaC [K03637; EC 4.6.1.17]
- mog (AFIC_000786): molybdopterin adenylyltransferase [K03831; EC 2.7.7.75]
- moaB (AFIC_002375): molybdenum cofactor biosynthesis protein B [K03638; EC 2.7.7.75]
- thiS (AFIC_002422): sulfur carrier protein ThiS [K03154]

The pathway described above: Sulfur relay system - Afipia carboxydohydrogena
KEGG pathway pcax04122
Class: Genetic Information Processing > Folding, sorting and degradation
